NAD biosynthesis in Luteibacter rhizovicinus DSM 16549 LJ96

Genome GCF_001887595.1 (Gammaproteobacteria); 7 of 9 orthologous groups present.

- NadB, Aspartate oxidase (COG0029; EC 1.4.3.16): BJI69_RS20095 (WP_071925046.1, 509 aa)
- NadA, Quinolinate synthase (COG0379; EC 2.5.1.72): BJI69_RS20100 (WP_046967424.1, 337 aa)
- NadC, Nicotinate-nucleotide pyrophosphorylase (COG0157; EC 2.4.2.19): BJI69_RS13220 (WP_046966419.1, 293 aa)
- PncB, Nicotinate phosphoribosyltransferase (COG1488; EC 6.3.4.21): BJI69_RS07945 (WP_046968431.1, 473 aa), BJI69_RS16890 (WP_046966646.1, 400 aa)
- NadD, Nicotinate mononucleotide adenylyltransferase (COG1057; EC 2.7.7.18): BJI69_RS12575 (WP_071924955.1, 213 aa)
- NadE, NAD+ synthase (COG0171; EC 6.3.1.5): BJI69_RS03405 (WP_046968814.1, 538 aa)
- PncC, Nicotinamide mononucleotide deamidase (COG1546; EC 3.5.1.42): BJI69_RS13980 (WP_071924977.1, 169 aa)
Not found in this genome: NadR (COG1056), NadR3 (COG3172)
